# Pentose and glucuronate interconversions - Helicobacter acinonychis
KEGG pathway hac00040
Organism: Helicobacter acinonychis (Prokaryotes > Bacteria > Campylobacterota > Helicobacter)
Genes are placed on KEGG's reference pathway by orthology. The organism may not use every step.
Class: Metabolism > Carbohydrate metabolism

[Reactions]
D-Glucose 1-phosphate => UDP-glucose. UTP + D-Glucose 1-phosphate <=> Diphosphate + UDP-glucose (R00289, EC 2.7.7.9). Catalysed by UTP--glucose-1-phosphate uridylyltransferase: galU (Hac_1068).
D-Ribulose 5-phosphate <=> D-Xylulose 5-phosphate (R01529, EC 5.1.3.1). Catalysed by ribulose-phosphate 3-epimerase: rpe (Hac_1779).
D-Ribulose 1-phosphate <=> Glycerone phosphate + Glycolaldehyde (R12696, EC 4.1.2.17). Catalysed by L-fuculose-phosphate aldolase: Hac_1471.
